Cysteine biosynthesis in Methanoplanus endosymbiosus DSM 3599

Genome GCF_024662215.1 (Euryarchaeota); 3 of 8 orthologous groups present.

- MET3, Sulfate adenylyltransferase small subunit (COG2046; EC 2.7.7.4): L6E24_RS13055 (WP_257742399.1, 94 aa)
  sulfate + ATP + H(+) = adenosine 5'-phosphosulfate + diphosphate
- CysH, Phosphoadenylyl sulfate (PAPS) reductase (COG0175; EC 1.8.4.8): L6E24_RS02890 (WP_257743221.1, 468 aa), L6E24_RS04180 (WP_257743466.1, 508 aa), L6E24_RS08460 (WP_257741556.1, 790 aa)
  [thioredoxin]-disulfide + sulfite + adenosine 3',5'-bisphosphate + 2 H(+) = [thioredoxin]-dithiol + 3'-phosphoadenylyl sulfate
- CysE, Serine acetyltransferase (COG1045; EC 2.3.1.30): L6E24_RS13095 (WP_257742405.1, 142 aa)
  L-serine + acetyl-CoA = O-acetyl-L-serine + CoA
Not found in this genome: CysN (COG2895), CysC (COG0529), CysJ (COG0369), CysI (COG0155), CysK (COG0031)
